Streptomycin biosynthesis - Kordiimonas sp. SCSIO 12610
KEGG pathway koz00521
Organism: Kordiimonas sp. SCSIO 12610 (Prokaryotes > Bacteria > Alphaproteobacteria > Kordiimonas)
The steps and any description are KEGG's general ones. This genome's genes are matched to them by orthology.
Only part of this genome's gene assignments is listed here.
Class: Metabolism > Biosynthesis of other secondary metabolites

[dTDP-L-Rha biosynthesis, Glc-1P => dTDP-L-Rha (module M00793, complete in this genome)]
1. D-Glucose 1-phosphate => dTDP-glucose. dTTP + D-Glucose 1-phosphate <=> Diphosphate + dTDP-glucose (R02328, EC 2.7.7.24). Catalysed by glucose-1-phosphate thymidylyltransferase: rfbA (KFF44_05040).
2. dTDP-glucose => dTDP-4-oxo-6-deoxy-D-glucose. dTDP-glucose <=> dTDP-4-oxo-6-deoxy-D-glucose + H2O (R06513, EC 4.2.1.46). Catalysed by dTDP-glucose 4,6-dehydratase: rfbB (KFF44_05065).
3. dTDP-4-oxo-6-deoxy-D-glucose <=> dTDP-4-dehydro-beta-L-rhamnose (R06514, EC 5.1.3.13). Catalysed by dTDP-4-dehydrorhamnose 3,5-epimerase: rfbC (KFF44_05070).
4. dTDP-4-dehydro-beta-L-rhamnose => dTDP-L-rhamnose. dTDP-L-rhamnose + NADP+ <=> dTDP-4-dehydro-beta-L-rhamnose + NADPH + H+ (R02777, EC 1.1.1.133). Catalysed by dTDP-4-dehydrorhamnose reductase: rfbD (KFF44_05060).

[Modules complete in this genome]
* dTDP-L-Rha biosynthesis, Glc-1P => dTDP-L-Rha (M00793)
